Organism: Arabidopsis lyrata
Source: PlantRegMap
Method: promoter motif matches that lie in conserved elements or pass the FunTFBS conservation filter

Targets with a functional binding site (FunTFBS) (93):
917125, 476353, 493518, 496220, 926066, 489502, 476544, 901385, 494319, 472079, 485244, 932232, 475174, 928294, 924173, 486656, 480086, 358942, 338031, 929841, 483835, 950114, 332328, 481961, 907950,
315469, 321182, 474670, 926713, 937743, 493537, 495562, 896857, 485912, 495120, 482341, 490262, 494993, 950127, 483829, 335696, 477537, 470916, 940980, 483452, 322277, 481566, 487623, 924673, 477747,
477942, 489336, 482506, 934753, 918566, 473256, 494475, 315187, 494414, 930310, 919812, 471499, 321803, 494741, 934754, 495433, 944002, 948569, 943753, 926783, 944834, 345276, 492313, 950941, 489509,
487621, 482025, 921722, 928039, 941201, 907557, 353319, 927471, 482477, 484810, 494707, 486463, 493148, 484021, 945741, 936462, 483663, 472481

Targets with a motif in a conserved element (270):
475390, 928513, 902501, 486657, 895286, 494550, 933555, 343891, 482813, 921126, 486700, 483101, 944295, 940786, 910785, 483969, 481465, 491944, 937990, 890409, 471678, 912699, 944085, 488878, 344116,
477973, 928678, 477819, 343166, 931623, 900167, 488237, 938506, 471923, 483329, 951545, 474677, 944970, 484434, 950897, 944510, 928750, 317360, 476288, 488161, 935361, 908919, 942357, 930902, 494150,
470877, 901222, 476012, 349529, 922450, 484876, 923232, 348692, 473094, 931869, 489701, 941770, 472157, 912012, 480607, 938226, 933050, 947029, 473529, 934048, 947013, 482208, 321237, 487770, 482809,
480112, 920029, 491390, 359227, 485659, 923657, 480365, 895844, 320067, 479893, 946421, 928879, 933867, 936878, 938783, 486312, 947573, 319376, 488708, 495739, 929309, 493031, 923403, 904265, 950423,
473821, 493188, 329043, 330267, 354208, 495305, 935239, 488280, 927555, 471794, 935295, 906916, 902422, 496706, 914217, 328078, 924910, 488087, 496513, 928586, 318010, 478769, 901715, 920007, 490837,
474025, 487384, 932039, 493092, 484689, 477938, 324883, 904771, 483602, 927821, 480108, 922229, 935175, 483491, 488435, 470603, 922624, 486311, 495533, 488825, 935291, 493573, 950915, 942941, 482774,
477563, 921758, 483599, 488830, 928124, 315582, 325538, 924938, 914333, 903586, 935075, 473197, 494763, 314503, 935712, 911943, 936765, 924524, 937036, 910344, 487766, 492972, 493732, 344803, 340799,
482901, 347231, 495100, 935697, 487432, 909961, 488555, 888546, 935665, 490626, 923788, 934902, 483727, 496381, 936650, 471422, 473357, 479525, 485214, 319208, 931035, 472122, 475147, 891002, 942506,
488074, 485205, 480100, 477600, 939607, 943671, 482098, 909785, 888563, 488855, 937361, 326948, 495398, 487456, 351649, 934245, 921348, 944964, 906268, 473890, 920427, 495409, 486650, 487795, 919693,
942771, 491580, 923318, 919799, 471298, 941040, 942358, 941626, 487097, 939208, 351658, 472641, 920084, 478460, 337025, 479387, 477947, 479217, 926960, 322132, 496947, 471849, 920739, 932255, 494774,
483726, 486397, 903316, 482810, 483386, 482690, 895931, 484300, 939735, 489050, 358193, 930033, 326467, 494310, 328472, 495070, 470824, 918552, 911328, 913850

Regulon: 470636 targets
